A KEGG organism pathway
Organism: Microbacterium foliorum (Prokaryotes > Bacteria > Actinomycetota > Microbacterium)
Projected from a reference pathway through KEGG orthologs, so not all of it need apply to this organism.

## Interactions and regulation (reference wiring, genes placed by orthology)
DXT68_15335 [penP] inhibits beta-Lactam antibiotics.
beta-Lactam antibiotics inhibits DXT68_10540 [ftsI].
beta-Lactam antibiotics indirectly activates DXT68_05640 [oppA] group (DXT68_05640 [oppA], DXT68_05645 [oppB], DXT68_05650 [oppC], DXT68_05655 [oppF]).
DXT68_05640 [oppA] group indirectly activates DXT68_09955 [nagZ]/DXT68_03950 [nagZ].

## Genes
DXT68_09955: glycoside hydrolase family 3 protein [K01207; EC 3.2.1.52]
DXT68_03950: glycoside hydrolase family 3 protein [K01207; EC 3.2.1.52]
DXT68_05640: ABC transporter substrate-binding protein [K15580]
DXT68_05645: ABC transporter permease [K15581]
DXT68_05650: ABC transporter permease [K15582]
DXT68_05655: ABC transporter ATP-binding protein [K10823]
DXT68_15335: serine hydrolase [K17836; EC 3.5.2.6]
DXT68_10540: penicillin-binding protein 2 [K03587; EC 3.4.16.4]

Name of this pathway: beta-Lactam resistance - Microbacterium foliorum
KEGG pathway mfol01501
Class: Human Diseases > Drug resistance: antimicrobial
